Thiamine diphosphate biosynthesis in Melanomma pulvis-pyrius CBS 109.77

Class: Cofactor biosynthesis. Proteins placed by automatic annotation (unreviewed entries).

Sub-pathway: thiamine diphosphate from thiamine
Step 1 of 1: thiamine diphosphokinase (EC 2.7.6.2). Genes: K505DRAFT_245378 (A0A6A6X9P9)
  thiamine + ATP = thiamine diphosphate + AMP + H(+) [RHEA:11576]

Sub-pathway: thiamine phosphate from 4-amino-2-methyl-5-diphosphomethylpyrimidine and 4-methyl-5-(2-phosphoethyl)-thiazole
Step 1 of 1: thiamine phosphate synthase (EC 2.5.1.3); hydroxyethylthiazole kinase (EC 2.7.1.50). Genes: K505DRAFT_329221 (A0A6A6WWF0)
  2-[(2R,5Z)-2-carboxy-4-methylthiazol-5(2H)-ylidene]ethyl phosphate + 4-amino-2-methyl-5-(diphosphooxymethyl)pyrimidine + 2 H(+) = thiamine phosphate + CO2 + diphosphate [RHEA:47844]
  4-methyl-5-(2-phosphooxyethyl)-thiazole + 4-amino-2-methyl-5-(diphosphooxymethyl)pyrimidine + H(+) = thiamine phosphate + diphosphate [RHEA:22328]
  2-(2-carboxy-4-methylthiazol-5-yl)ethyl phosphate + 4-amino-2-methyl-5-(diphosphooxymethyl)pyrimidine + 2 H(+) = thiamine phosphate + CO2 + diphosphate [RHEA:47848]
  5-(2-hydroxyethyl)-4-methylthiazole + ATP = 4-methyl-5-(2-phosphooxyethyl)-thiazole + ADP + H(+) [RHEA:24212]

Not placed at a step:
Member. Genes: K505DRAFT_259893 (A0A6A6WRB9), K505DRAFT_230433 (A0A6A6XT45)
  N(6)-(pyridoxal phosphate)-L-lysyl-[4-amino-5-hydroxymethyl-2-methylpyrimidine phosphate synthase] + L-histidyl-[4-amino-5-hydroxymethyl-2-methylpyrimidine phosphate synthase] + 2 Fe(3+) + 4 H2O = L-lysyl-[4-amino-5-hydroxymethyl-2-methylpyrimidine phosphate synthase] + (2S)-2-amino-5-hydroxy-4-oxopentanoyl-[4-amino-5-hydroxymethyl-2-methylpyrimidine phosphate synthase] + 4-amino-2-methyl-5-(phosphooxymethyl)pyrimidine + 3-oxopropanoate + 2 Fe(2+) + 2 H(+) [RHEA:65756]
